Pathway: Streptomycin biosynthesis - Terrihabitans soli
KEGG pathway tso00521
Organism: Terrihabitans soli (Prokaryotes > Bacteria > Alphaproteobacteria > Terrihabitans)
Derived from the reference map by orthology, which does not show that the pathway is active here.
Class: Metabolism > Biosynthesis of other secondary metabolites

[dTDP-L-Rha biosynthesis, Glc-1P => dTDP-L-Rha (module M00793, complete in this genome)]
(1) D-Glucose 1-phosphate => dTDP-glucose. dTTP + D-Glucose 1-phosphate <=> Diphosphate + dTDP-glucose (R02328, EC 2.7.7.24). Catalysed by glucose-1-phosphate thymidylyltransferase: IZ6_30450.
(2) dTDP-glucose => dTDP-4-oxo-6-deoxy-D-glucose. dTDP-glucose <=> dTDP-4-oxo-6-deoxy-D-glucose + H2O (R06513, EC 4.2.1.46). Catalysed by dTDP-glucose 4,6-dehydratase: IZ6_30430.
(3) dTDP-4-oxo-6-deoxy-D-glucose <=> dTDP-4-dehydro-beta-L-rhamnose (R06514, EC 5.1.3.13). Catalysed by dTDP-4-dehydrorhamnose 3,5-epimerase: IZ6_13420, rfbD (IZ6_26490), IZ6_30440.
(4) dTDP-4-dehydro-beta-L-rhamnose => dTDP-L-rhamnose. dTDP-L-rhamnose + NADP+ <=> dTDP-4-dehydro-beta-L-rhamnose + NADPH + H+ (R02777, EC 1.1.1.133). Catalysed by dTDP-4-dehydrorhamnose reductase: IZ6_30420.

[Further reactions]
D-Glucose 1-phosphate <=> D-Glucose 6-phosphate (R08639, EC 5.4.2.2). Catalysed by phosphomannomutase / phosphoglucomutase: IZ6_27760.
1D-myo-Inositol 3-phosphate => myo-Inositol. 1D-myo-Inositol 3-phosphate + H2O <=> myo-Inositol + Orthophosphate (R01187, EC 3.1.3.25). Catalysed by myo-inositol-1(or 4)-monophosphatase: suhB (IZ6_05860), IZ6_24080.
D-Glucose => D-Glucose 6-phosphate. ATP + D-Glucose <=> ADP + D-Glucose 6-phosphate (R00299, EC 2.7.1.2). Catalysed by glucokinase: glk (IZ6_00980).

[Modules complete in this genome]
dTDP-L-Rha biosynthesis, Glc-1P => dTDP-L-Rha (M00793)
